Vesicle trafficking > retrograde trafficking > vesicle tethering > DSL1 tethering complex > component MIP3
Manihot esculenta, MapMan bin assignment (MapMan store resource 540)

Identifier: 22.2.3.2.4
Parent bin: Vesicle trafficking > retrograde trafficking > vesicle tethering > DSL1 tethering complex

Genes assigned to this bin (1):
- LOC110619507 (sec1 family domain-containing protein MIP3)
